Organism: Micromonospora endolithica. Proteins placed by automatic annotation (unreviewed entries).

Member: galactokinase (EC 2.7.1.6). Genes: galK (D7223_21025, A0A3A9Z6N9)
  alpha-D-galactose + ATP = alpha-D-galactose 1-phosphate + ADP + H(+) [RHEA:13553]
Member: UDP-glucose--hexose-1-phosphate uridylyltransferase (EC 2.7.7.12). Genes: galT (D7223_19705, A0A3A9Z856)
  alpha-D-galactose 1-phosphate + UDP-alpha-D-glucose = alpha-D-glucose 1-phosphate + UDP-alpha-D-galactose [RHEA:13989]
Member: UDP-glucose 4-epimerase (EC 5.1.3.2). Genes: galE (D7223_21020, A0A3A9Z5H8), galE (D7223_17775, A0A3A9ZC22)
  UDP-alpha-D-glucose = UDP-alpha-D-galactose [RHEA:22168]

Pathway: galactose metabolism (carbohydrate metabolism) in Micromonospora endolithica.
